AGORA2 Enterobacteriaceae bacterium 9 2 54FAA: Tyrosine metabolism
Organism: Enterobacteriaceae bacterium 9 2 54FAA
15 reactions and 24 genes.

reaction | equation | compartment | EC | gene rule | PMID
3-Hydroxyphenylacetate,NADH:oxygen oxidoreductase (3-hydroxylating) | 3-Hydroxyphenylacetate + proton + Nicotinamide adenine dinucleotide - reduced + O2 -> (3,4-dihydroxyphenyl)acetate + Water + Nicotinamide adenine dinucleotide | cytosol | 1.14.13.3 | 469613.3.peg.1443 | -
3,4-dihydroxyphenylacetate 2,3-dioxygenase | (3,4-dihydroxyphenyl)acetate + O2 -> 5-Carboxymethyl-2-hydroxymuconate semialdehyde + proton | cytosol | 1.13.11.15 | 469613.3.peg.1436 | -
4 carboxy 2 hydroxymuconate 6 semialdehyde dehydrogenase | 5-Carboxymethyl-2-hydroxymuconate semialdehyde + Water + Nicotinamide adenine dinucleotide -> 5-Carboxymethyl-2-hydroxymuconate + 2 proton + Nicotinamide adenine dinucleotide - reduced | cytosol | 1.1.1.312 | 469613.3.peg.1435 and 469613.3.peg.1438 | -
5 carboxymethyl 2 hydroxymuconate delta isomerase | 5-Carboxymethyl-2-hydroxymuconate <-> 5-Carboxy-2-oxohept-3-enedioate | cytosol | 5.3.3.10 | 469613.3.peg.1437 | -
5 carboxy 2 oxohept 3 enedioate decarboxylation | 5-Carboxy-2-oxohept-3-enedioate + proton -> 2-Hydroxyhepta-2-4-dienedioate + Carbon dioxide | cytosol | 4.1.1.68 | 469613.3.peg.1433 and 469613.3.peg.1434 | -
2-hydroxyhepta-2,4-diene-1,7-dioate isomerase | 2-Hydroxyhepta-2-4-dienedioate <-> 2-Oxohept-3-ene-1,7-dioate | cytosol | 4.1.1.68 | 469613.3.peg.1433 and 469613.3.peg.1434 | -
2-oxo-hept-3-ene-1,7-dioate hydratase | 2-Oxohept-3-ene-1,7-dioate + Water -> 2,4-Dihydroxyhept-2-enedioate | cytosol | 4.2.1.- | 469613.3.peg.1439 | -
2,4-dihydroxyhept-2-ene-1,7-dioic acid aldolase | 2,4-Dihydroxyhept-2-enedioate -> Pyruvate + Succinic semialdehyde | cytosol | 4.1.2.52 | 469613.3.peg.1440 or 469613.3.peg.3407 | -
4-hydroxyphenylacetate,nadh[c]:oxygen oxidoreductase (3-hydroxylating) | 4-hydroxyphenylacetate + proton + Nicotinamide adenine dinucleotide - reduced + O2 -> (3,4-dihydroxyphenyl)acetate + Water + Nicotinamide adenine dinucleotide | cytosol | 1.14.13.3 | 469613.3.peg.1443 | -
Arogenate dehydrogenase (NAD+) | L-Arogenate + Nicotinamide adenine dinucleotide <-> Carbon dioxide + Nicotinamide adenine dinucleotide - reduced + L-tyrosine | cytosol | 1.3.1.43 | 469613.3.3308_10_23.peg | -
2-iminoacetate synthase | S-Adenosyl-L-methionine + Nicotinamide adenine dinucleotide phosphate - reduced + L-tyrosine <-> 5-Deoxyadenosine + proton + Iminoglycine + L-methionine + Nicotinamide adenine dinucleotide phosphate + p-Cresol | cytosol | - | 469613.3.4254.peg | -
Tyrosine Transaminase | 2-Oxoglutarate + L-tyrosine <-> 3-(4-hydroxyphenyl)pyruvate + L-glutamate | cytosol | 2.6.1.1, 2.6.1.5, 2.6.1.57, 2.6.1.9 | 469613.3.1912_21.peg or 469613.3.2475_21.peg or 469613.3.2810_21.peg or 469613.3.2995_19.peg or 469613.3.3478_21.peg or 469613.3.3632_16.peg or 469613.3.455_21.peg or 469613.3.596_20.peg or 469613.3.712_21.peg or 469613.3.77_21.peg | -
prephenate dehydrogenase | Nicotinamide adenine dinucleotide + Prephenate -> 3-(4-hydroxyphenyl)pyruvate + Carbon dioxide + Nicotinamide adenine dinucleotide - reduced | cytosol | 1.3.1.12 | 469613.3.3308_10_23.peg | -
PrephenateNADP+ oxidoreductase(decarboxylating) | Nicotinamide adenine dinucleotide phosphate + Prephenate -> 3-(4-hydroxyphenyl)pyruvate + Carbon dioxide + Nicotinamide adenine dinucleotide phosphate - reduced | cytosol | 1.3.1.13 | 469613.3.peg.3308 | -
Tyramine:Oxygen Oxidoreductase (Deaminating) (Flavin-Containing) (Cytosol) | Water + O2 + Tyramine -> (4-hydroxyphenyl)acetaldehyde + Hydrogen peroxide + Ammonium | cytosol | 1.4.3.21, 1.4.3.4, 1.4.9.2, 1.4.99.4 | 469613.3.peg.3438 | -

Genes: 469613.3.4254.peg, 469613.3.peg.1443, 469613.3.peg.1435, 469613.3.peg.1438, 469613.3.peg.1433, 469613.3.peg.1434, 469613.3.peg.1437, 469613.3.peg.1440, 469613.3.peg.3407, 469613.3.peg.1436, 469613.3.3308_10_23.peg, 469613.3.peg.1439, 469613.3.peg.3308, 469613.3.peg.3438, 469613.3.1912_21.peg, 469613.3.2475_21.peg, 469613.3.2810_21.peg, 469613.3.2995_19.peg, 469613.3.3478_21.peg, 469613.3.3632_16.peg, 469613.3.455_21.peg, 469613.3.596_20.peg, 469613.3.712_21.peg, 469613.3.77_21.peg